Pathway: Proteasome - Anopheles arabiensis
KEGG pathway aara03050
Organism: Anopheles arabiensis (Eukaryotes > Animals > Insects > Diptera)
Derived from the reference map by orthology, which does not show that the pathway is active here.
Class: Genetic Information Processing > Folding, sorting and degradation

The proteasome is a protein-destroying apparatus involved in many essential cellular functions, such as regulation of cell cycle, cell differentiation, signal transduction pathways, antigen processing for appropriate immune responses, stress signaling, inflammatory responses, and apoptosis. It is capable of degrading a variety of cellular proteins in a rapid and timely fashion and most substrate proteins are modified by ubiquitin before their degradation by the proteasome. The proteasome is a large protein complex consisting of a proteolytic core called the 20S particle and ancillary factors that regulate its activity in various ways. The most common form is the 26S proteasome containing one 20S core particle and two 19S regulatory particles that enable the proteasome to degrade ubiquitinated proteins by an ATP-dependent mechanism. Another form is the immunoproteasome containing two 11S regulatory particles, PA28 alpha and PA28 beta, which are induced by interferon gamma under the conditions of intensified immune response. Other regulatory particles include PA28 gamma and PA200. Although PA28 gamma also belongs to a family of activators of the 20S proteasome, it is localized within the nucleus and forms a homoheptamer. PA28 gamma has been implicated in the regulation of cell cycle progression and apoptosis. PA200 has been identified as a large nuclear protein that stimulates proteasomal hydrolysis of peptides.

Genes
Rpn3 (120900123): probable 26S proteasome non-ATPase regulatory subunit 3 [K03033]
120906565: 26S proteasome non-ATPase regulatory subunit 9 [K06693]
Rpn5 (120895475): 26S proteasome non-ATPase regulatory subunit 12 [K03035]
Rpn6 (120898285): 26S proteasome non-ATPase regulatory subunit 11 [K03036]
Rpn7 (120898879): 26S proteasome non-ATPase regulatory subunit 6 [K03037]
Rpn8 (120903554): 26S proteasome non-ATPase regulatory subunit 7 [K03038]
Rpn9 (120893686): 26S proteasome non-ATPase regulatory subunit 13 [K03039]
Rpn11 (120899729): 26S proteasome non-ATPase regulatory subunit 14 [K03030]
Rpn12 (120897077): 26S proteasome non-ATPase regulatory subunit 8 [K03031]
Sem1 (120893611): 26S proteasome complex subunit SEM1 [K10881]
Rpn10 (120893231): 26S proteasome non-ATPase regulatory subunit 4 [K03029]
Rpn1 (120897959): 26S proteasome non-ATPase regulatory subunit 2 [K03028]
Rpn2 (120893511): 26S proteasome non-ATPase regulatory subunit 1 [K03032]
Rpn13 (120903694): proteasomal ubiquitin receptor ADRM1 homolog [K06691]
Rpt1 (120903295): 26S proteasome regulatory subunit 7 [K03061]
120908680: 26S proteasome regulatory subunit 4-like [K03062]
120908681: LOW QUALITY PROTEIN: 26S proteasome regulatory subunit 4-like [K03062]
Rpt6 (120896889): 26S proteasome regulatory subunit 8 [K03066]
Rpt4 (120897828): 26S proteasome regulatory subunit 10B [K03064]
120900111: 26S proteasome regulatory subunit 6A-B-like [K03065]
Rpt5 (120905461): 26S proteasome regulatory subunit 6A-B [K03065]
120897144: 26S proteasome regulatory subunit 6B [K03063]
REG (120906451): proteasome activator complex subunit 3 [K06698]
120908203: proteasome activator complex subunit 4A-like isoform X1 [K06699]
120893754: proteasome subunit alpha type-6-like [K02730; EC 3.4.25.1]
Prosalpha2 (120894729): proteasome subunit alpha type-2 [K02726; EC 3.4.25.1]
Prosalpha3 (120894285): proteasome subunit alpha type-4 [K02728; EC 3.4.25.1]
Prosalpha4 (120896425): proteasome subunit alpha type-7-1 [K02731; EC 3.4.25.1]
Prosalpha5 (120903655): proteasome subunit alpha type-5 [K02729; EC 3.4.25.1]
Prosalpha6 (120900129): proteasome subunit alpha type-1 [K02725; EC 3.4.25.1]
Prosalpha7 (120893411): proteasome subunit alpha type-3 [K02727; EC 3.4.25.1]
Prosbeta1 (120903979): proteasome subunit beta type-6 [K02738; EC 3.4.25.1]
Prosbeta2 (120900148): proteasome subunit beta type-7 [K02739; EC 3.4.25.1]
Prosbeta3 (120906201): proteasome subunit beta type-3 [K02735; EC 3.4.25.1]
Prosbeta4 (120903123): proteasome subunit beta type-2 [K02734; EC 3.4.25.1]
Prosbeta5 (120903761): proteasome subunit beta type-5 [K02737; EC 3.4.25.1]
Prosbeta6 (120895325): proteasome subunit beta type-1 [K02732; EC 3.4.25.1]
Prosbeta7 (120904859): proteasome subunit beta type-4 [K02736; EC 3.4.25.1]
PI31 (120895672): proteasome inhibitor PI31 subunit [K06700]
Pomp (120900902): proteasome maturation protein [K11599]
